Ralstonia pseudosolanacearum MAFF 211519

Carbohydrate-active enzymes of this genome, by CAZy family (locus or protein name [GenBank protein]).
Taxonomy ID: 1310165
Lineage: cellular organisms; Bacteria; Pseudomonadati; Pseudomonadota; Betaproteobacteria; Burkholderiales; Burkholderiaceae; Ralstonia; Ralstonia solanacearum species complex
Glycoside Hydrolases (GH) in 42 proteins; GlycosylTransferases (GT) in 36 proteins; Polysaccharide Lyases (PL) in 2 proteins; Carbohydrate Esterases (CE) in 6 proteins; Carbohydrate-Binding Modules (CBM) in 12 proteins

GH3
  MAFF211519_15890 (NagZ) [BEU46264.1]
GH5
  MAFF211519_36100 [BEU48285.1]
GH6+CBM2
  MAFF211519_39820 [BEU48657.1]
GH13
  MAFF211519_36800 (TreY) [BEU48355.1]
  MAFF211519_36850 (TreS) [BEU48360.1]
GH15
  MAFF211519_19900 [BEU46665.1]
GH18+CBM5
  MAFF211519_37190 [BEU48394.1]
GH23
  MAFF211519_32830 [BEU47958.1]
  MAFF211519_05210 [BEU45196.1]
  MAFF211519_14970 [BEU46172.1]
  MAFF211519_27370 [BEU47412.1]
  MAFF211519_12070 [BEU45882.1]
GH23+CBM50
  MAFF211519_23080 [BEU46983.1]
GH24
  MAFF211519_14100 [BEU46085.1]
GH28
  MAFF211519_42520 [BEU48927.1]
  MAFF211519_43000 [BEU48975.1]
  MAFF211519_21200 [BEU46795.1]
GH31
  MAFF211519_16030 [BEU46278.1]
GH32
  MAFF211519_46880 [BEU49363.1]
GH37
  MAFF211519_37210 (TreA) [BEU48396.1]
GH73
  MAFF211519_37880 (FlgJ) [BEU48463.1]
GH77
  MAFF211519_36810 (MalQ) [BEU48356.1]
GH102
  MAFF211519_33440 [BEU48019.1]
GH103
  MAFF211519_14530 [BEU46128.1]
  MAFF211519_46440 [BEU49319.1]
GH135
  MAFF211519_35290 [BEU48204.1]
GH166+CE21
  MAFF211519_27220 [BEU47397.1]
  MAFF211519_02960 [BEU44971.1]
GH186
  MAFF211519_03790 [BEU45054.1]
  MAFF211519_37070 [BEU48382.1]
  MAFF211519_33770 [BEU48052.1]
GH191
  MAFF211519_26910 [BEU47366.1]
GHnc
  MAFF211519_33650 [BEU48040.1]
  MAFF211519_42600 [BEU48935.1]
  MAFF211519_46740 [BEU49349.1]
  MAFF211519_20930 (MltG) [BEU46768.1]
GHnc+GH13
  MAFF211519_36860 [BEU48361.1]
GT1
  MAFF211519_31700 (fragment) [BEU47845.1]
GT2
  MAFF211519_33780 (MdoH) [BEU48053.1]
  MAFF211519_11600 [BEU45835.1]
  MAFF211519_38250 [BEU48500.1]
  MAFF211519_37310 (PgaC) [BEU48406.1]
  MAFF211519_38040 [BEU48479.1]
  MAFF211519_11620 [BEU45837.1]
  MAFF211519_26500 [BEU47325.1]
  MAFF211519_08960 [BEU45571.1]
  MAFF211519_18570 [BEU46532.1]
  MAFF211519_26510 [BEU47326.1]
  MAFF211519_26490 [BEU47324.1]
GT4
  MAFF211519_44060 [BEU49081.1]
  MAFF211519_44100 [BEU49085.1]
  MAFF211519_27170 (PelF) [BEU47392.1]
  MAFF211519_25320 [BEU47207.1]
GT5
  MAFF211519_36870 (GlgA) [BEU48362.1]
GT9
  MAFF211519_40380 (Waac_2) [BEU48713.1]
  MAFF211519_11660 (Waac_1) [BEU45841.1]
  MAFF211519_10310 (WaaF) [BEU45706.1]
GT19
  MAFF211519_19550 (LpxB) [BEU46630.1]
GT20
  MAFF211519_41540 (Otsa_1) [BEU48829.1]
  MAFF211519_45000 (Otsa_2) [BEU49175.1]
GT28
  MAFF211519_33120 (MurG) [BEU47987.1]
GT30
  MAFF211519_11670 (WaaA) [BEU45842.1]
GT32
  MAFF211519_38260 [BEU48501.1]
GT51
  MAFF211519_34800 [BEU48155.1]
  MAFF211519_32440 (MtgA) [BEU47919.1]
GT83
  MAFF211519_18600 [BEU46535.1]
  MAFF211519_45990 [BEU49274.1]
GT104
  MAFF211519_15910 (EarP) [BEU46266.1]
GT119
  MAFF211519_33130 (FtsW) [BEU47988.1]
  MAFF211519_04960 (RodA) [BEU45171.1]
GT121
  MAFF211519_26520 [BEU47327.1]
GT122
  MAFF211519_11610 [BEU45836.1]
GTnc
  MAFF211519_39180 [BEU48593.1]
PL3
  MAFF211519_32430 [BEU47918.1]
PLnc
  MAFF211519_44070 [BEU49082.1]
CE4
  MAFF211519_25680 (PuuE) [BEU47243.1]
CE4+GH153
  MAFF211519_37300 (PgaB) [BEU48405.1]
CE8
  MAFF211519_35900 [BEU48265.1]
CE11
  MAFF211519_33050 (LpxC) [BEU47980.1]
CBM32
  MAFF211519_37230 [BEU48398.1]
CBM48+GH13
  MAFF211519_36830 (GlgX) [BEU48358.1]
  MAFF211519_36840 (GlgB) [BEU48359.1]
  MAFF211519_36820 (TreZ) [BEU48357.1]
CBM50
  MAFF211519_15950 [BEU46270.1]
  MAFF211519_25960 (LysM) [BEU47271.1]
  MAFF211519_05020 [BEU45177.1]
  MAFF211519_17420 [BEU46417.1]
CBM63
  MAFF211519_13130 [BEU45988.1]